Organism: Triticum turgidum
Source: MapMan bin assignment (PLAZA 5.0)

Genes assigned to this bin (2):
- TRITD3Av1G064990
- TRITD3Bv1G070140

MapMan bin: External stimuli response > symbiont > symbiosis signalling pathway > ubiquitin E3 ligase (CERBERUS/LIN)
Identifier: 26.10.1.9
Parent bin: External stimuli response > symbiont > symbiosis signalling pathway
